A KEGG organism pathway
Organism: Bradymonas sediminis (Prokaryotes > Bacteria > Deltaproteobacteria > Bradymonas)
The steps and any description are KEGG's general ones. This genome's genes are matched to them by orthology.
Only part of this genome's gene assignments is listed here.

## Reactions
L-Tyrosine <=> 3-(4-Hydroxyphenyl)pyruvate. L-Tyrosine + 2-Oxoglutarate <=> 3-(4-Hydroxyphenyl)pyruvate + L-Glutamate (R00734, EC 2.6.1.1, 2.6.1.9). Catalysed by aspartate aminotransferase: DN745_00300, DN745_09875; histidinol-phosphate aminotransferase: DN745_00770, hisC (DN745_17035).

Name of this pathway: Novobiocin biosynthesis - Bradymonas sediminis
KEGG pathway bsed00401
Class: Metabolism > Biosynthesis of other secondary metabolites
